Target: ZSCAN16
Organism: Homo sapiens
Evidence: text mining, prediction, high-throughput screens or automatic expansion of pathway diagrams; not curated as such by hand
Identifier: Q9H4T2
Protein name: Zinc finger and SCAN domain-containing protein 16

Text-mined or predicted regulation:
1. Transcription factors without a cited paper, each regulates transcription of ZSCAN16: CTCF, ETS1, HNF4A, STAT1, TFAP2C [PAZAR, DoRothEA confidence D]; ZBTB33 [ReMap, DoRothEA confidence D]